5-methoxycarbonylmethyl-2-thiouridine-tRNA biosynthesis in Theileria annulata

Class: tRNA modification. Proteins placed by automatic annotation (unreviewed entries).

Other members. Genes: TA15185 (Q4UFD2), TA15510 (Q4UFJ1)
